Organism: Massilia cellulosiltytica. Proteins placed by automatic annotation (unreviewed entries).

Sub-pathway: (S)-malate from isocitrate
Step 2 of 2: malate synthase (EC 2.3.3.9). Genes: GPY61_19500 (A0A7X3G1X5)
  glyoxylate + acetyl-CoA + H2O = (S)-malate + CoA + H(+) [RHEA:18181]

Pathway: glyoxylate cycle (carbohydrate metabolism) in Massilia cellulosiltytica.
